Fatty acid synthesis in Clostridium sartagoforme AAU1
Subsystem of AGORA2 Clostridium sartagoforme AAU1, a genome-scale metabolic model of Clostridium sartagoforme AAU1, version 2.01. It holds 84 reactions and 12 genes.

- H+ + Malonyl-[acyl-carrier protein] + Octanoyl-ACP (n-C8:0ACP) => 3-Oxodecanoyl-[acyl-carrier protein] + acyl carrier protein + CO2 in the cytosol. 3-oxoacyl-[acyl-carrier-protein] synthase (n-C10:0) (EC 2.3.1.41), encoded by ((g.31085.CDS.1856 or g.31085.CDS.332) and g.31085.CDS.1276) or g.31085.CDS.305.
- 3-Oxodecanoyl-[acyl-carrier protein] + H+ + NADPH <=> (R)-3-Hydroxydecanoyl-[acyl-carrier protein] + NADP+ in the cytosol. 3-oxoacyl-[acyl-carrier-protein] reductase (n-C10:0) (EC 1.1.1.100), encoded by g.31085.CDS.989 or g.31085.CDS.3239 or g.31085.CDS.1790 or g.31085.CDS.3909 or g.31085.CDS.1352 or g.31085.CDS.3325.
- 10-methyl-undecanoyl-ACP + H+ + Malonyl-[acyl-carrier protein] => 12-methyl-3-oxo-tridecanoyl-ACP + acyl carrier protein + CO2 in the cytosol. 10-methyl-undecanoyl-ACPmalonyl-[acyl-carrier-protein] C-acyltransferase (decarboxylating) (EC 2.3.1.41), encoded by g.31085.CDS.1276 and (g.31085.CDS.1856 or g.31085.CDS.332).
- 12-methyl-3-oxo-tridecanoyl-ACP + H+ + NADPH <=> 12-methyl-3-hydroxy-tridecanoyl-ACP + NADP+ in the cytosol. 12-methyl-3-oxo-tridecanoyl-ACPNADP+ oxidoreductase (EC 1.1.1.100), encoded by g.31085.CDS.3909 or g.31085.CDS.989 or g.31085.CDS.3239 or g.31085.CDS.1790 or g.31085.CDS.3325 or g.31085.CDS.1352.
- Decanoyl-ACP (n-C10:0ACP) + H+ + Malonyl-[acyl-carrier protein] => 3-Oxododecanoyl-[acyl-carrier protein] + acyl carrier protein + CO2 in the cytosol. 3-oxoacyl-[acyl-carrier-protein] synthase (n-C12:0) (EC 2.3.1.41), encoded by ((g.31085.CDS.332 or g.31085.CDS.1856) and g.31085.CDS.1276) or g.31085.CDS.305.
- 3-Oxododecanoyl-[acyl-carrier protein] + H+ + NADPH <=> (R)-3-Hydroxydodecanoyl-[acyl-carrier protein] + NADP+ in the cytosol. 3-oxoacyl-[acyl-carrier-protein] reductase (n-C12:0) (EC 1.1.1.100), encoded by g.31085.CDS.989 or g.31085.CDS.3239 or g.31085.CDS.1790 or g.31085.CDS.3909 or g.31085.CDS.1352 or g.31085.CDS.3325.
- cis-dec-3-enoyl-[acyl-carrier protein] (n-C10:1) + H+ + Malonyl-[acyl-carrier protein] => 3-oxo-cis-dodec-5-enoyl-[acyl-carrier protein] + acyl carrier protein + CO2 in the cytosol. 3-oxoacyl-[acyl-carrier-protein] synthase (n-C12:1) (EC 2.3.1.41), no gene assigned.
- 12-methyl-tridecanoyl-ACP + H+ + Malonyl-[acyl-carrier protein] => 14-methyl-3-oxo-pentadecanoyl-ACP + acyl carrier protein + CO2 in the cytosol. 12-methyl-tridecanoyl-ACPmalonyl-[acyl-carrier-protein] C-acyltransferase (decarboxylating) (EC 2.3.1.41), encoded by g.31085.CDS.1276 and (g.31085.CDS.332 or g.31085.CDS.1856).
- 14-methyl-3-oxo-pentadecanoyl-ACP + H+ + NADPH <=> 14-methyl-3-hydroxy-pentadecanoyl-ACP + NADP+ in the cytosol. 14-methyl-3-oxo-pentadecanoyl-ACPNADP+ oxidoreductase (EC 1.1.1.100), encoded by g.31085.CDS.1352 or g.31085.CDS.3325 or g.31085.CDS.989 or g.31085.CDS.3239 or g.31085.CDS.1790 or g.31085.CDS.3909.
- Dodecanoyl-ACP (n-C12:0ACP) + H+ + Malonyl-[acyl-carrier protein] => 3-Oxotetradecanoyl-[acyl-carrier protein] + acyl carrier protein + CO2 in the cytosol. 3-oxoacyl-[acyl-carrier-protein] synthase (n-C14:0) (EC 2.3.1.41), encoded by ((g.31085.CDS.332 or g.31085.CDS.1856) and g.31085.CDS.1276) or g.31085.CDS.305.
- 3-Oxotetradecanoyl-[acyl-carrier protein] + H+ + NADPH <=> (R)-3-Hydroxytetradecanoyl-[acyl-carrier protein] + NADP+ in the cytosol. 3-oxoacyl-[acyl-carrier-protein] reductase (n-C14:0) (EC 1.1.1.100), encoded by g.31085.CDS.989 or g.31085.CDS.3239 or g.31085.CDS.1790 or g.31085.CDS.3909 or g.31085.CDS.1352 or g.31085.CDS.3325.
- H+ + Malonyl-[acyl-carrier protein] + Myristoyl-ACP (n-C14:0ACP) => 3-Oxohexadecanoyl-[acyl-carrier protein] + acyl carrier protein + CO2 in the cytosol. 3-oxoacyl-[acyl-carrier-protein] synthase (n-C16:0) (EC 2.3.1.41), encoded by ((g.31085.CDS.332 or g.31085.CDS.1856) and g.31085.CDS.1276) or g.31085.CDS.305.
- 3-Oxohexadecanoyl-[acyl-carrier protein] + H+ + NADPH <=> R-3-hydroxypalmitoyl-[acyl-carrier protein] + NADP+ in the cytosol. 3-oxoacyl-[acyl-carrier-protein] reductase (n-C16:0) (EC 1.1.1.100), encoded by g.31085.CDS.1352 or g.31085.CDS.3325 or g.31085.CDS.989 or g.31085.CDS.3239 or g.31085.CDS.1790 or g.31085.CDS.3909.
- H+ + Malonyl-[acyl-carrier protein] + cis-tetradec-7-enoyl-[acyl-carrier protein] (n-C14:1) => 3-oxo-cis-palm-9-eoyl-[acyl-carrier protein] + acyl carrier protein + CO2 in the cytosol. 3-oxoacyl-[acyl-carrier-protein] synthase (n-C16:1) (EC 2.3.1.41), no gene assigned.
- H+ + Malonyl-[acyl-carrier protein] + Palmitoyl-ACP (n-C16:0ACP) => 3-Oxooctadecanoyl-[acyl-carrier protein] + acyl carrier protein + CO2 in the cytosol. 3-oxoacyl-[acyl-carrier-protein] synthase (n-C18:0) (EC 2.3.1.41), encoded by g.31085.CDS.1276 and (g.31085.CDS.1856 or g.31085.CDS.332).
- 3-Oxooctadecanoyl-[acyl-carrier protein] + H+ + NADPH <=> (R)-3-Hydroxyoctadecanoyl-[acyl-carrier protein] + NADP+ in the cytosol. 3-oxoacyl-[acyl-carrier-protein] reductase (n-C18:0) (EC 1.1.1.100), encoded by g.31085.CDS.3909 or g.31085.CDS.3239 or g.31085.CDS.989 or g.31085.CDS.1790 or g.31085.CDS.3325 or g.31085.CDS.1352.
- H+ + cis-hexadec-9-enoyl-[acyl-carrier protein] (n-C16:1) + Malonyl-[acyl-carrier protein] => 3-oxo-cis-vacc-11-enoyl-[acyl-carrier protein] + acyl carrier protein + CO2 in the cytosol. 3-oxoacyl-[acyl-carrier-protein] synthase (n-C18:1) (EC 2.3.1.41), no gene assigned.
- 2-methylpropionyl-ACP,isobutyryl-ACP + H+ + Malonyl-[acyl-carrier protein] => 4-methyl-3-oxo-pentanoyl-ACP + acyl carrier protein + CO2 in the cytosol. 2-methylpropionyl-ACPmalonyl-[acyl-carrier-protein] C-acyltransferase (decarboxylating) (EC 2.3.1.41), encoded by g.31085.CDS.1276 and (g.31085.CDS.332 or g.31085.CDS.1856).
- 4-methyl-3-oxo-pentanoyl-ACP + H+ + NADPH <=> 4-methyl-3-hydroxy-pentanoyl-ACP + NADP+ in the cytosol. 4-methyl-3-oxo-pentanoyl-ACPNADP+ oxidoreductase (EC 1.1.1.100), encoded by g.31085.CDS.1352 or g.31085.CDS.3325 or g.31085.CDS.1790 or g.31085.CDS.989 or g.31085.CDS.3239 or g.31085.CDS.3909.
- 3-methylbutanoyl-ACP,isovaleryl-ACP + H+ + Malonyl-[acyl-carrier protein] => 5-methyl-3-oxo-hexanoyl-ACP + acyl carrier protein + CO2 in the cytosol. 3-methylbutanoyl-ACPmalonyl-[acyl-carrier-protein] C-acyltransferase (decarboxylating) (EC 2.3.1.41), encoded by (g.31085.CDS.332 or g.31085.CDS.1856) and g.31085.CDS.1276.
- 5-methyl-3-oxo-hexanoyl-ACP + H+ + NADPH <=> 5-methyl-3-hydroxy-hexanoyl-ACP + NADP+ in the cytosol. 5-methyl-3-oxo-hexanoyl-ACPNADP+ oxidoreductase (EC 1.1.1.100), encoded by g.31085.CDS.3325 or g.31085.CDS.1352 or g.31085.CDS.3909 or g.31085.CDS.989 or g.31085.CDS.1790 or g.31085.CDS.3239.
- 5-methyl-3-hydroxy-hexanoyl-ACP => 5-methyl-trans-hex-2-enoyl-ACP + H2O in the cytosol. 5-methyl-3-hydroxy-hexanoyl-ACP hydro-lyase (EC 4.2.1.59), no gene assigned.
- 5-methyl-trans-hex-2-enoyl-ACP + H+ + NADPH => 5-methyl-hexanoyl-ACP + NADP+ in the cytosol. 5mthex2eACP[c][e]:nad[c]P+ oxidoreductase (A-specific) (EC 1.3.1.10), no gene assigned.
- 5-methyl-hexanoyl-ACP + H+ + Malonyl-[acyl-carrier protein] => 7-methyl-3-oxo-octanoyl-ACP + acyl carrier protein + CO2 in the cytosol. 5-methyl-hexanoyl-ACPmalonyl-[acyl-carrier-protein] C-acyltransferase (decarboxylating) (EC 2.3.1.41), encoded by (g.31085.CDS.332 or g.31085.CDS.1856) and g.31085.CDS.1276.
- 7-methyl-3-oxo-octanoyl-ACP + H+ + NADPH <=> 7-methyl-3-hydroxy-octanoyl-ACP + NADP+ in the cytosol. 7-methyl-3-oxo-octanoyl-ACPNADP+ oxidoreductase (EC 1.1.1.100), encoded by g.31085.CDS.3909 or g.31085.CDS.989 or g.31085.CDS.3239 or g.31085.CDS.1790 or g.31085.CDS.3325 or g.31085.CDS.1352.
- 7-methyl-3-hydroxy-octanoyl-ACP => 7-methyl-trans-oct-2-enoyl-ACP + H2O in the cytosol. 7-methyl-3-hydroxy-octanoyl-ACP hydro-lyase (EC 4.2.1.59), no gene assigned.
- 7-methyl-trans-oct-2-enoyl-ACP + H+ + NADPH => 7-methyl-octanoyl-ACP + NADP+ in the cytosol. 7mtoct2eACP[c][e]:nad[c]P+ oxidoreductase (A-specific) (EC 1.3.1.10), no gene assigned.
- 7-methyl-octanoyl-ACP + H+ + Malonyl-[acyl-carrier protein] => 9-methyl-3-oxo-decanoyl-ACP + acyl carrier protein + CO2 in the cytosol. 7-methyl-octanoyl-ACPmalonyl-[acyl-carrier-protein] C-acyltransferase (decarboxylating) (EC 2.3.1.41), encoded by (g.31085.CDS.1856 or g.31085.CDS.332) and g.31085.CDS.1276.
- 9-methyl-3-oxo-decanoyl-ACP + H+ + NADPH <=> 9-methyl-3-hydroxy-decanoyl-ACP + NADP+ in the cytosol. 9-methyl-3-oxo-decanoyl-ACPNADP+ oxidoreductase (EC 1.1.1.100), encoded by g.31085.CDS.1352 or g.31085.CDS.3325 or g.31085.CDS.989 or g.31085.CDS.1790 or g.31085.CDS.3239 or g.31085.CDS.3909.
- 9-methyl-3-hydroxy-decanoyl-ACP => 9-methyl-trans-dec-2-enoyl-ACP + H2O in the cytosol. 9-methyl-3-hydroxy-decanoyl-ACP hydro-lyase (EC 4.2.1.59), no gene assigned.
- 9-methyl-trans-dec-2-enoyl-ACP + H+ + NADH => 9-methyl-decanoyl-ACP + NAD+ in the cytosol. 9-methyl-trans-dec-2-enoyl-ACPNAD+ oxidoreductase (A-specific) (EC 1.3.1.9), no gene assigned.
- 9-methyl-decanoyl-ACP + H+ + Malonyl-[acyl-carrier protein] => 11-methyl-3-oxo-dodecanoyl-ACP + acyl carrier protein + CO2 in the cytosol. 9-methyl-decanoyl-ACPmalonyl-[acyl-carrier-protein] C-acyltransferase (decarboxylating) (EC 2.3.1.41), encoded by (g.31085.CDS.332 or g.31085.CDS.1856) and g.31085.CDS.1276.
- 11-methyl-3-oxo-dodecanoyl-ACP + H+ + NADPH <=> 11-methyl-3-hydroxy-dodecanoyl-ACP + NADP+ in the cytosol. 11-methyl-3-oxo-dodecanoyl-ACPNADP+ oxidoreductase (EC 1.1.1.100), encoded by g.31085.CDS.3909 or g.31085.CDS.3239 or g.31085.CDS.989 or g.31085.CDS.1790 or g.31085.CDS.3325 or g.31085.CDS.1352.
- 11-methyl-3-hydroxy-dodecanoyl-ACP => 11-methyl-trans-dodec-2-enoyl-ACP + H2O in the cytosol. 11-methyl-3-hydroxy-dodecanoyl-ACP hydro-lyase (EC 4.2.1.59), no gene assigned.
- 11-methyl-trans-dodec-2-enoyl-ACP + H+ + NADH => 11-methyl-dodecanoyl-ACP + NAD+ in the cytosol. 11-methyl-trans-dodec-2-enoyl-ACPNAD+ oxidoreductase (A-specific) (EC 1.3.1.9), no gene assigned.
- 11-methyl-dodecanoyl-ACP + H+ + Malonyl-[acyl-carrier protein] => 13-methyl-3-oxo-tetra-decanoyl-ACP + acyl carrier protein + CO2 in the cytosol. 11-methyl-dodecanoyl-ACPmalonyl-[acyl-carrier-protein] C-acyltransferase (decarboxylating) (EC 2.3.1.41), encoded by g.31085.CDS.1276 and (g.31085.CDS.332 or g.31085.CDS.1856).
- 13-methyl-3-oxo-tetra-decanoyl-ACP + H+ + NADPH <=> 13-methyl-3-hydroxy-tetra-decanoyl-ACP + NADP+ in the cytosol. 13-methyl-3-oxo-tetra-decanoyl-ACPNADP+ oxidoreductase (EC 1.1.1.100), encoded by g.31085.CDS.989 or g.31085.CDS.3239 or g.31085.CDS.1790 or g.31085.CDS.3909 or g.31085.CDS.1352 or g.31085.CDS.3325.
- 13-methyl-3-hydroxy-tetra-decanoyl-ACP => 13-methyl-trans-tetra-dec-2-enoyl-ACP + H2O in the cytosol. 13-methyl-3-hydroxy-tetra-decanoyl-ACP hydro-lyase (EC 4.2.1.59), no gene assigned.
- 13-methyl-trans-tetra-dec-2-enoyl-ACP + H+ + NADH => 13-methyl-tetra-decanoyl-ACP + NAD+ in the cytosol. 13-methyl-trans-tetra-dec-2-enoyl-ACPNAD+ oxidoreductase (A-specific) (EC 1.3.1.9), no gene assigned.
- 13-methyl-tetra-decanoyl-ACP + H+ + Malonyl-[acyl-carrier protein] => 15-methyl-3-oxo-hexa-decanoyl-ACP + acyl carrier protein + CO2 in the cytosol. 13-methyl-tetra-decanoyl-ACPmalonyl-[acyl-carrier-protein] C-acyltransferase (decarboxylating) (EC 2.3.1.41), encoded by (g.31085.CDS.332 or g.31085.CDS.1856) and g.31085.CDS.1276.
- 15-methyl-3-oxo-hexa-decanoyl-ACP + H+ + NADPH <=> 15-methyl-3-hydroxy-hexa-decanoyl-ACP + NADP+ in the cytosol. 15-methyl-3-oxo-hexa-decanoyl-ACPNADP+ oxidoreductase (EC 1.1.1.100), encoded by g.31085.CDS.1352 or g.31085.CDS.3325 or g.31085.CDS.1790 or g.31085.CDS.989 or g.31085.CDS.3239 or g.31085.CDS.3909.
- 15-methyl-3-hydroxy-hexa-decanoyl-ACP => 15-methyl-trans-hexa-dec-2-enoyl-ACP + H2O in the cytosol. 15-methyl-3-hydroxy-hexa-decanoyl-ACP hydro-lyase (EC 4.2.1.59), no gene assigned.
- 15-methyl-trans-hexa-dec-2-enoyl-ACP + H+ + NADH => 15-methyl-hexa-decanoyl-ACP + NAD+ in the cytosol. 15-methyl-trans-hexa-dec-2-enoyl-ACPNAD+ oxidoreductase (A-specific) (EC 1.3.1.9), no gene assigned.
- 2-methylbutanoyl-ACP,2-methylbutyryl-ACP + H+ + Malonyl-[acyl-carrier protein] => 4-methyl-3-oxo-hexanoyl-ACP + acyl carrier protein + CO2 in the cytosol. 4-methyl-3-oxo-hexanoyl-ACPmalonyl-[acyl-carrier-protein] C-acyltransferase (decarboxylating) (EC 2.3.1.41), encoded by g.31085.CDS.1276 and (g.31085.CDS.1856 or g.31085.CDS.332).
- 4-methyl-3-oxo-hexanoyl-ACP + H+ + NADPH <=> 4-methyl-3-hydroxy-hexanoyl-ACP + NADP+ in the cytosol. 4-methyl-3-oxo-hexanoyl-ACPNADP+ oxidoreductase (EC 1.1.1.100), encoded by g.31085.CDS.989 or g.31085.CDS.1790 or g.31085.CDS.3239 or g.31085.CDS.3909 or g.31085.CDS.1352 or g.31085.CDS.3325.
- 4-methyl-3-hydroxy-hexanoyl-ACP => 4-methyl-trans-hex-2-enoyl-ACP + H2O in the cytosol. 4-methyl-3-hydroxy-hexanoyl-ACP hydro-lyase (EC 4.2.1.59), no gene assigned.
- 4-methyl-trans-hex-2-enoyl-ACP + H+ + NADPH => 4-methyl-hexanoyl-ACP + NADP+ in the cytosol. 4mthex2eACP[c][e]:nad[c]P+ oxidoreductase (A-specific) (EC 1.3.1.10), no gene assigned.
- 4-methyl-hexanoyl-ACP + H+ + Malonyl-[acyl-carrier protein] => 6-methyl-3-oxo-octanoyl-ACP + acyl carrier protein + CO2 in the cytosol. 4-methyl-hexanoyl-ACPmalonyl-[acyl-carrier-protein] C-acyltransferase (decarboxylating) (EC 2.3.1.41), encoded by g.31085.CDS.1276 and (g.31085.CDS.1856 or g.31085.CDS.332).
- 6-methyl-3-oxo-octanoyl-ACP + H+ + NADPH <=> 6-methyl-3-hydroxy-octanoyl-ACP + NADP+ in the cytosol. 6-methyl-3-oxo-octanoyl-ACPNADP+ oxidoreductase (EC 1.1.1.100), encoded by g.31085.CDS.1352 or g.31085.CDS.3325 or g.31085.CDS.1790 or g.31085.CDS.989 or g.31085.CDS.3239 or g.31085.CDS.3909.
- 6-methyl-3-hydroxy-octanoyl-ACP => 6-methyl-trans-oct-2-enoyl-ACP + H2O in the cytosol. 6-methyl-3-hydroxy-octanoyl-ACP hydro-lyase (EC 4.2.1.59), no gene assigned.
- 6-methyl-trans-oct-2-enoyl-ACP + H+ + NADH => 6-methyl-octanoyl-ACP + NAD+ in the cytosol. 6-methyl-trans-oct-2-enoyl-ACPNAD+ oxidoreductase (A-specific) (EC 1.3.1.9), no gene assigned.
- 6-methyl-octanoyl-ACP + H+ + Malonyl-[acyl-carrier protein] => 8-methyl-3-oxo-decanoyl-ACP + acyl carrier protein + CO2 in the cytosol. 6-methyl-octanoyl-ACPmalonyl-[acyl-carrier-protein] C-acyltransferase (decarboxylating) (EC 2.3.1.41), encoded by g.31085.CDS.1276 and (g.31085.CDS.332 or g.31085.CDS.1856).
- 8-methyl-3-oxo-decanoyl-ACP + H+ + NADPH <=> 8-methyl-3-hydroxy-decanoyl-ACP + NADP+ in the cytosol. 8-methyl-3-oxo-decanoyl-ACPNADP+ oxidoreductase (EC 1.1.1.100), encoded by g.31085.CDS.1790 or g.31085.CDS.989 or g.31085.CDS.3239 or g.31085.CDS.3909 or g.31085.CDS.1352 or g.31085.CDS.3325.
- 8-methyl-3-hydroxy-decanoyl-ACP => 8-methyl-trans-dec-2-enoyl-ACP + H2O in the cytosol. 8-methyl-3-hydroxy-decanoyl-ACP hydro-lyase (EC 4.2.1.59), no gene assigned.
- 8-methyl-trans-dec-2-enoyl-ACP + H+ + NADH => 8-methyl-decanoyl-ACP + NAD+ in the cytosol. 8-methyl-trans-dec-2-enoyl-ACPNAD+ oxidoreductase (A-specific) (EC 1.3.1.9), no gene assigned.
- 8-methyl-decanoyl-ACP + H+ + Malonyl-[acyl-carrier protein] => 10-methyl-3-oxo-dodecanoyl-ACP + acyl carrier protein + CO2 in the cytosol. 8-methyl-decanoyl-ACPmalonyl-[acyl-carrier-protein] C-acyltransferase (decarboxylating) (EC 2.3.1.41), encoded by g.31085.CDS.1276 and (g.31085.CDS.332 or g.31085.CDS.1856).
- 10-methyl-3-oxo-dodecanoyl-ACP + H+ + NADPH <=> 10-methyl-3-hydroxy-dodecanoyl-ACP + NADP+ in the cytosol. 10-methyl-3-oxo-dodecanoyl-ACPNADP+ oxidoreductase (EC 1.1.1.100), encoded by g.31085.CDS.3909 or g.31085.CDS.1790 or g.31085.CDS.989 or g.31085.CDS.3239 or g.31085.CDS.3325 or g.31085.CDS.1352.
- 10-methyl-3-hydroxy-dodecanoyl-ACP => 10-methyl-trans-dodec-2-enoyl-ACP + H2O in the cytosol. 10-methyl-3-hydroxy-dodecanoyl-ACP hydro-lyase (EC 4.2.1.59), no gene assigned.
- 10-methyl-trans-dodec-2-enoyl-ACP + H+ + NADPH => 10-methyl-dodecanoyl-ACP + NADP+ in the cytosol. 10mtddec2eACP[c][e]:nad[c]P+ oxidoreductase (A-specific) (EC 1.3.1.10), no gene assigned.
- 10-methyl-dodecanoyl-ACP + H+ + Malonyl-[acyl-carrier protein] => 12-methyl-3-oxo-tetra-decanoyl-ACP + acyl carrier protein + CO2 in the cytosol. 10-methyl-dodecanoyl-ACPmalonyl-[acyl-carrier-protein] C-acyltransferase (decarboxylating) (EC 2.3.1.41), encoded by (g.31085.CDS.332 or g.31085.CDS.1856) and g.31085.CDS.1276.
- 12-methyl-3-oxo-tetra-decanoyl-ACP + H+ + NADPH <=> 12-methyl-3-hydroxy-tetra-decanoyl-ACP + NADP+ in the cytosol. 12-methyl-3-oxo-tetra-decanoyl-ACPNADP+ oxidoreductase (EC 1.1.1.100), encoded by g.31085.CDS.3909 or g.31085.CDS.1790 or g.31085.CDS.989 or g.31085.CDS.3239 or g.31085.CDS.3325 or g.31085.CDS.1352.
- 12-methyl-3-hydroxy-tetra-decanoyl-ACP => 12-methyl-trans-tetra-dec-2-enoyl-ACP + H2O in the cytosol. 12-methyl-3-hydroxy-tetra-decanoyl-ACP hydro-lyase (EC 4.2.1.59), no gene assigned.
- 12-methyl-trans-tetra-dec-2-enoyl-ACP + H+ + NADH => 12-methyl-tetra-decanoyl-ACP + NAD+ in the cytosol. 12-methyl-trans-tetra-dec-2-enoyl-ACPNAD+ oxidoreductase (A-specific) (EC 1.3.1.9), no gene assigned.
- 12-methyl-tetra-decanoyl-ACP + H+ + Malonyl-[acyl-carrier protein] => 14-methyl-3-oxo-hexa-decanoyl-ACP + acyl carrier protein + CO2 in the cytosol. 12-methyl-tetra-decanoyl-ACPmalonyl-[acyl-carrier-protein] C-acyltransferase (decarboxylating) (EC 2.3.1.41), encoded by g.31085.CDS.1276 and (g.31085.CDS.1856 or g.31085.CDS.332).
- 14-methyl-3-oxo-hexa-decanoyl-ACP + H+ + NADPH <=> 14-methyl-3-hydroxy-hexa-decanoyl-ACP + NADP+ in the cytosol. 14-methyl-3-oxo-hexa-decanoyl-ACPNADP+ oxidoreductase (EC 1.1.1.100), encoded by g.31085.CDS.3325 or g.31085.CDS.1352 or g.31085.CDS.3909 or g.31085.CDS.1790 or g.31085.CDS.989 or g.31085.CDS.3239.
- 14-methyl-3-hydroxy-hexa-decanoyl-ACP => 14-methyl-trans-hexa-dec-2-enoyl-ACP + H2O in the cytosol. 14-methyl-3-hydroxy-hexa-decanoyl-ACP hydro-lyase (EC 4.2.1.59), no gene assigned.
- 14-methyl-trans-hexa-dec-2-enoyl-ACP + H+ + NADPH => 14-methyl-hexa-decanoyl-ACP + NADP+ in the cytosol. 14mtpalm2eACP[c][e]:nad[c]P+ oxidoreductase (A-specific) (EC 1.3.1.10), no gene assigned.
- 4-methyl-pentanoyl-ACP + H+ + Malonyl-[acyl-carrier protein] => 6-methyl-3-oxo-heptanoyl-ACP + acyl carrier protein + CO2 in the cytosol. 4-methyl-pentanoyl-ACPmalonyl-[acyl-carrier-protein] C-acyltransferase (decarboxylating) (EC 2.3.1.41), encoded by g.31085.CDS.1276 and (g.31085.CDS.332 or g.31085.CDS.1856).
- 6-methyl-3-oxo-heptanoyl-ACP + H+ + NADPH <=> 6-methyl-3-hydroxy-heptanoyl-ACP + NADP+ in the cytosol. 6-methyl-3-oxo-heptanoyl-ACPNADP+ oxidoreductase (EC 1.1.1.100), encoded by g.31085.CDS.3325 or g.31085.CDS.1352 or g.31085.CDS.3909 or g.31085.CDS.989 or g.31085.CDS.3239 or g.31085.CDS.1790.
- Butyryl-ACP (n-C4:0ACP) + H+ + Malonyl-[acyl-carrier protein] => 3-Oxohexanoyl-[acyl-carrier protein] + acyl carrier protein + CO2 in the cytosol. 3-oxoacyl-[acyl-carrier-protein] synthase (n-C6:0) (EC 2.3.1.41), encoded by (g.31085.CDS.1276 and (g.31085.CDS.1856 or g.31085.CDS.332)) or g.31085.CDS.305.
- 3-Oxohexanoyl-[acyl-carrier protein] + H+ + NADPH <=> (R)-3-Hydroxyhexanoyl-[acyl-carrier protein] + NADP+ in the cytosol. 3-oxoacyl-[acyl-carrier-protein] reductase (n-C6:0) (EC 1.1.1.100), encoded by g.31085.CDS.989 or g.31085.CDS.1790 or g.31085.CDS.3239 or g.31085.CDS.3909 or g.31085.CDS.1352 or g.31085.CDS.3325.
- 6-methyl-heptanoyl-ACP + H+ + Malonyl-[acyl-carrier protein] => 8-methyl-3-oxo-nonanoyl-ACP + acyl carrier protein + CO2 in the cytosol. 6-methyl-heptanoyl-ACPmalonyl-[acyl-carrier-protein] C-acyltransferase (decarboxylating) (EC 2.3.1.41), encoded by g.31085.CDS.1276 and (g.31085.CDS.332 or g.31085.CDS.1856).
- 8-methyl-3-oxo-nonanoyl-ACP + H+ + NADPH <=> 8-methyl-3-hydroxy-nonanoyl-ACP + NADP+ in the cytosol. 8-methyl-3-oxo-nonanoyl-ACPNADP+ oxidoreductase (EC 1.1.1.100), encoded by g.31085.CDS.1352 or g.31085.CDS.3325 or g.31085.CDS.989 or g.31085.CDS.3239 or g.31085.CDS.1790 or g.31085.CDS.3909.
- H+ + Hexanoyl-ACP (n-C6:0ACP) + Malonyl-[acyl-carrier protein] => 3-Oxooctanoyl-[acyl-carrier protein] + acyl carrier protein + CO2 in the cytosol. 3-oxoacyl-[acyl-carrier-protein] synthase (n-C8:0) (EC 2.3.1.41), encoded by (g.31085.CDS.1276 and (g.31085.CDS.1856 or g.31085.CDS.332)) or g.31085.CDS.305.
- 3-Oxooctanoyl-[acyl-carrier protein] + H+ + NADPH <=> (R)-3-Hydroxyoctanoyl-[acyl-carrier protein] + NADP+ in the cytosol. 3-oxoacyl-[acyl-carrier-protein] reductase (n-C8:0) (EC 1.1.1.100), encoded by g.31085.CDS.3325 or g.31085.CDS.1352 or g.31085.CDS.3909 or g.31085.CDS.989 or g.31085.CDS.3239 or g.31085.CDS.1790.
- 8-methyl-nonanoyl-ACP + H+ + Malonyl-[acyl-carrier protein] => 10-methyl-3-oxo-undecanoyl-ACP + acyl carrier protein + CO2 in the cytosol. 8-methyl-nonanoyl-ACPmalonyl-[acyl-carrier-protein] C-acyltransferase (decarboxylating) (EC 2.3.1.41), encoded by (g.31085.CDS.1856 or g.31085.CDS.332) and g.31085.CDS.1276.
- 10-methyl-3-oxo-undecanoyl-ACP + H+ + NADPH <=> 10-methyl-3-hydroxy-undecanoyl-ACP + NADP+ in the cytosol. 10-methyl-3-oxo-undecanoyl-ACPNADP+ oxidoreductase (EC 1.1.1.100), encoded by g.31085.CDS.3909 or g.31085.CDS.3239 or g.31085.CDS.989 or g.31085.CDS.1790 or g.31085.CDS.3325 or g.31085.CDS.1352.
- H+ + NADH + trans-3-cis-5-dodecenoyl-[acyl-carrier protein] => cis-dodec-5-enoyl-[acyl-carrier protein] (n-C12:1) + NAD+ in the cytosol. enoyl-[acyl-carrier-protein] reductase (NADH) (n-C12:1) (EC 1.3.1.9), no gene assigned.
- cis-dodec-5-enoyl-[acyl-carrier protein] (n-C12:1) + H+ + Malonyl-[acyl-carrier protein] => 3-oxo-cis-myristol-7-eoyl-[acyl-carrier protein] + acyl carrier protein + CO2 in the cytosol. 3-oxoacyl-[acyl-carrier-protein] synthase (n-C14:1) (EC 2.3.1.41), no gene assigned.
- (R)-3-hydroxybutanoyl-CoA(4-) <=> crotonoyl-CoA(4-) + H2O in the cytosol. 3-hydroxyacyl-CoA ((R)-3-hydroxybutanoyl-CoA) (EC 4.2.1.55), encoded by g.31085.CDS.133 or g.31085.CDS.196.
- (S)-3-hydroxybutanoyl-CoA(4-) <=> crotonoyl-CoA(4-) + H2O in the cytosol. 3-hydroxyacyl-CoA dehydratase (3-hydroxybutanoyl-CoA) (EC 4.2.1.17), no gene assigned.
- Acetoacetyl-CoA + H+ + NADH <=> (S)-3-hydroxybutanoyl-CoA(4-) + NAD+ in the cytosol. 3-hydroxyacyl-CoA dehydrogenase (acetoacetyl-CoA) (EC 1.1.1.35), no gene assigned.
- Acetyl-ACP + H+ + Malonyl-[acyl-carrier protein] => acyl carrier protein + Acetoacetyl-ACP + CO2 in the cytosol. beta-ketoacyl-ACP synthase (EC 2.3.1.41), encoded by (g.31085.CDS.1276 and (g.31085.CDS.332 or g.31085.CDS.1856)) or g.31085.CDS.305.
- Acetoacetyl-ACP + H+ + NADPH <=> (3R)-3-Hydroxyacyl-[acyl-carrier protein] + NADP+ in the cytosol. 3-oxoacyl-[acyl-carrier-protein] reductase (n-C4:0) (EC 1.1.1.100), encoded by g.31085.CDS.1352 or g.31085.CDS.3325 or g.31085.CDS.3239 or g.31085.CDS.989 or g.31085.CDS.1790 or g.31085.CDS.3909.

Genes: g.31085.CDS.989, g.31085.CDS.3239, g.31085.CDS.1790, g.31085.CDS.3909, g.31085.CDS.1352, g.31085.CDS.3325, g.31085.CDS.1856, g.31085.CDS.332, g.31085.CDS.1276, g.31085.CDS.305, g.31085.CDS.133, g.31085.CDS.196